Spermidine biosynthesis in Thermococcus nautili

Class: Amine and polyamine biosynthesis. Proteins placed by automatic annotation (unreviewed entries).

Sub-pathway: spermidine from putrescine
Step 1 of 1: spermidine synthase (EC 2.5.1.16). Genes: speE (BD01_1700, W8NVK8)
  S-adenosyl 3-(methylsulfanyl)propylamine + putrescine = S-methyl-5'-thioadenosine + spermidine + H(+) [RHEA:12721]
